Myo-inositol degradation into D-glucuronate in Moesziomyces antarcticus

Class: Polyol metabolism. Proteins placed by automatic annotation (unreviewed entries).

Sub-pathway: D-glucuronate from myo-inositol
Step 1 of 1: inositol oxygenase (EC 1.13.99.1). Genes: PSANT_00900 (A0A5C3FGC7)
  myo-inositol + O2 = D-glucuronate + H2O + H(+) [RHEA:23696]
